Pathway: Methane metabolism - Saccharothrix isguenensis
KEGG pathway sisg00680
Organism: Saccharothrix isguenensis (Prokaryotes > Bacteria > Actinomycetota > Saccharothrix)
Projected from a reference pathway through KEGG orthologs, so not all of it need apply to this organism.
Only part of this genome's gene assignments is listed here.
Class: Metabolism > Energy metabolism

Methane is metabolized principally by methanotrophs and methanogens in the global carbon cycle. Methanotrophs consume methane as the only source of carbon, while methanogens produce methane as a metabolic byproduct. Methylotrophs, which are microorganisms that can obtain energy for growth by oxidizing one-carbon compounds, such as methanol and methane, are situated between methanotrophs and methanogens. Methanogens can obtain energy for growth by converting a limited number of substrates to methane under anaerobic conditions. Three types of methanogenic pathways are known: CO2 to methane, methanol to methane, and acetate to methane. Methanogens use 2-mercaptoethanesulfonate (CoM; coenzyme M) as the terminal methyl carrier in methanogenesis and have four enzymes for CoM biosynthesis. Coenzyme B-Coenzyme M heterodisulfide reductase (Hdr), requiring for the final reaction steps of methanogenic pathway, is divided into two types: cytoplasmic HdrABC in most methanogens and membrane-bound HdrED in Methanosarcina species. In methanotrophs and methyltrophs methane is oxidized to form formaldehyde, which is at the diverging point for further oxidation to CO2 for energy source and assimilation for biosynthesis. There are three pathways that convert formaldehyde to C2 or C3 compounds: serine pathway, ribulose monophosphate pathway, and xylulose monophosphate pathway. The first two pathways are found in prokaryotes and the third is found in yeast. As a special case of methylotrophs, various amines can be used as carbon sources in trimethylamine metabolism.

Reactions
* Acetate <=> Acetyl-CoA. ATP + Acetate + CoA <=> AMP + Diphosphate + Acetyl-CoA (R00235, EC 6.2.1.1). Catalysed by acetyl-CoA synthetase: acs (ACRAKI_01440).
* (2S)-Lactyl-2-diphospho-5'-guanosine + 7,8-Didemethyl-8-hydroxy-5-deazariboflavin => Coenzyme F420-0. 7,8-Didemethyl-8-hydroxy-5-deazariboflavin + (2S)-Lactyl-2-diphospho-5'-guanosine <=> Coenzyme F420-0 + GMP (R09398, EC 2.7.8.28). Catalysed by LPPG:FO 2-phospho-L-lactate transferase: cofD (ACRAKI_32240).
* O-Phospho-L-serine => L-Serine. O-Phospho-L-serine + H2O <=> L-Serine + Orthophosphate (R00582, EC 3.1.3.3). Catalysed by phosphoserine phosphatase: serB (ACRAKI_05625).
* Enolpyruvoyl-2-diphospho-5'-guanosine + 7,8-Didemethyl-8-hydroxy-5-deazariboflavin => Dehydro coenzyme F420-0. Enolpyruvoyl-2-diphospho-5'-guanosine + 7,8-Didemethyl-8-hydroxy-5-deazariboflavin <=> GMP + Dehydro coenzyme F420-0 (R12648, EC 2.7.8.28). Catalysed by LPPG:FO 2-phospho-L-lactate transferase: cofD.
